Organism: Cenchrus purpureus
Source: MapMan bin assignment (PLAZA 5.0)

Genes assigned to this bin (21):
GWHGAORA009352, GWHGAORA012355, GWHGAORA013945, GWHGAORA017145, GWHGAORA017171, GWHGAORA020101, GWHGAORA025643, GWHGAORA026339, GWHGAORA029879, GWHGAORA034423, GWHGAORA035422, GWHGAORA037307, GWHGAORA046752, GWHGAORA047005, GWHGAORA047046, GWHGAORA047211, GWHGAORA050505, GWHGAORA053416, GWHGAORA061222, GWHGAORA063930, GWHGAORA065025

MapMan bin: Vesicle trafficking > post-Golgi trafficking > target membrane fusion > membrane fusion complexes > R-type SNARE longin components > VAMP7-group component
Identifier: 22.3.5.1.5.1
Parent bin: Vesicle trafficking > post-Golgi trafficking > target membrane fusion > membrane fusion complexes > R-type SNARE longin components
